# Coenzyme metabolism > NAD/NADP biosynthesis > NAD homeostasis > nicotinate N-methyltransferase

Organism: Gossypium hirsutum
Source: MapMan bin assignment (PLAZA 5.0)

Genes assigned to this bin (2):
- Gohir.A04G069100
- Gohir.D04G107400

Identifier: 7.9.6.1
Parent bin: Coenzyme metabolism > NAD/NADP biosynthesis > NAD homeostasis
